Oxidative phosphorylation in Mycolicibacterium poriferae

Class: Energy metabolism. Proteins placed by automatic annotation (unreviewed entries).

Member: cytochrome-c oxidase (EC 7.1.1.9). Genes: ctaD_1 (MPOR_28380, A0A6N4V7W9), MPOR_24140 (A0A6N4VBF8), ctaD_2 (MPOR_41800, A0A6N4VEY4), MPOR_55570 (A0A6N4VIT8)
  4 Fe(II)-[cytochrome c] + O2 + 8 H(+)(in) = 4 Fe(III)-[cytochrome c] + 2 H2O + 4 H(+)(out) [RHEA:11436]
